Pathway: ATP-dependent chromatin remodeling - Odocoileus virginianus (white-tailed deer)
KEGG pathway ovr03082
Organism: Odocoileus virginianus (white-tailed deer) (Eukaryotes > Animals > Mammals > Artiodactyla)
Projected from a reference pathway through KEGG orthologs, so not all of it need apply to this organism.
Class: Genetic Information Processing > Chromosome

## Genes
  POLE3 (110146045): DNA polymerase epsilon subunit 3 [K02326; EC 2.7.7.7]
  RUVBL1 (110129588): RuvB-like protein 1 [K04499; EC 5.6.2.4]
  UCHL5 (110137663): ubiquitin carboxyl-terminal hydrolase L5 [K05610; EC 3.4.19.12]
  ACTB (110125611): actin beta/gamma 1 [K05692]
  ACTG1 (110145934): actin beta/gamma 1 [K05692]
  HDAC2 (110137764): histone deacetylase 1/2 [K06067; EC 3.5.1.98]
  HDAC1 (110138783): histone deacetylase 1/2 [K06067; EC 3.5.1.98]
  TRRAP (110141641): transformation/transcription domain-associated protein [K08874]
  YY2 (110130790): transcription factor YY [K09201]
  YY1 (110150477): transcription factor YY [K09201]
  RBBP4 (110138770): histone-binding protein RBBP4 [K10752]
  110132948: histone H2A type 1 [K11251]
  110132971: histone H2A type 1-like [K11251]
  110141132: histone H2A type 2-A [K11251]
  110143304: histone H2A type 1 [K11251]
  KAT5 (110145933): histone acetyltransferase HTATIP [K11304; EC 2.3.1.48]
  EP400 (110145414): E1A-binding protein p400 [K11320; EC 5.6.2.-]
  BRD8 (110141290): bromodomain-containing protein 8 [K11321]
  EPC1 (110126600): enhancer of polycomb-like protein [K11322]
  EPC2 (110144929): enhancer of polycomb-like protein [K11322]
  DMAP1 (110139535): DNA methyltransferase 1-associated protein 1 [K11324]
  RUVBL2 (110132311): RuvB-like protein 2 [K11338; EC 5.6.2.3]
  MORF4L1 (110141663): mortality factor 4-like protein 1 [K11339]
  110122494: actin-like protein 6A [K11340]
  ACTL6A (110128416): actin-like protein 6A [K11340]
  YEATS4 (110148162): YEATS domain-containing protein 4 [K11341]
  110134681: mortality factor 4-like protein 2 [K11342]
  MRGBP (139036719): MRG-binding protein [K11343]
  MEAF6 (110129111): chromatin modification-related protein EAF6 [K11344]
  MBD2 (110126956): methyl-CpG-binding domain protein 2 [K11590]
  MBD3 (110122535): methyl-CpG-binding domain protein 3 isoform X1 [K11591]
  SMARCA2 (110123769): SWI/SNF-related matrix-associated actin-dependent regulator of chromatin subfamily A member 2/4 [K11647; EC 5.6.2.-]
  SMARCA4 (110142944): SWI/SNF-related matrix-associated actin-dependent regulator of chromatin subfamily A member 2/4 [K11647; EC 5.6.2.-]
  SMARCB1 (110146506): SWI/SNF-related matrix-associated actin-dependent regulator of chromatin subfamily B member 1 [K11648]
  SMARCC2 (110131463): SWI/SNF-related matrix-associated actin-dependent regulator of chromatin subfamily C [K11649]
  SMARCC1 (110152243): SWI/SNF-related matrix-associated actin-dependent regulator of chromatin subfamily C [K11649]
  SMARCD3 (110124557): SWI/SNF-related matrix-associated actin-dependent regulator of chromatin subfamily D [K11650]
  SMARCD2 (110125878): SWI/SNF-related matrix-associated actin-dependent regulator of chromatin subfamily D [K11650]
  SMARCD1 (110146993): SWI/SNF-related matrix-associated actin-dependent regulator of chromatin subfamily D [K11650]
  139035250: SWI/SNF-related matrix-associated actin-dependent regulator of chromatin subfamily D [K11650]
  SMARCE1 (110143505): SWI/SNF-related matrix-associated actin-dependent regulator of chromatin subfamily E member 1 [K11651]
  ACTL6B (110126296): actin-like protein 6B [K11652]
  ARID1A (110147597): AT-rich interactive domain-containing protein 1 [K11653]
  ARID1B (110149870): AT-rich interactive domain-containing protein 1 [K11653]
  SMARCA5 (110127997): SWI/SNF-related matrix-associated actin-dependent regulator of chromatin subfamily A member 5 [K11654; EC 5.6.2.-]
  BAZ1A (110122913): bromodomain adjacent to zinc finger domain protein 1A [K11655]
  CHRAC1 (110151616): chromatin accessibility complex protein 1 [K11656]
  RSF1 (110151735): remodeling and spacing factor 1 [K11657]
  BAZ1B (110139206): bromodomain adjacent to zinc finger domain protein 1B [K11658]
  MTA3 (110123420): metastasis-associated protein MTA [K11660]
  MTA1 (110139694): metastasis-associated protein MTA [K11660]
  MTA2 (110140879): metastasis-associated protein MTA [K11660]
  SRCAP (110142430): helicase SRCAP/SWR1 [K11661; EC 5.6.2.-]
  ACTR6 (110143876): actin-related protein 6 [K11662]
  ZNHIT1 (110126452): zinc finger HIT domain-containing protein 1 [K11663]
  INO80 (110127372): chromatin-remodeling ATPase INO80 [K11665; EC 5.6.2.-]
  INO80C (110140115): INO80 complex subunit C [K11667]
  INO80D (110131571): INO80 complex subunit D [K11668]
  NFRKB (110125574): nuclear factor related to kappa-B-binding protein [K11671]
  ACTR5 (110147641): actin-related protein 5 [K11672]
  ACTR8 (110129449): actin-related protein 8 [K11673]
  MCRS1 (110147009): microspherule protein 1 [K11674]
  SMARCA1 (110134935): SWI/SNF-related matrix-associated actin-dependent regulator of chromatin subfamily A member 1 [K11727; EC 5.6.2.-]
  PBRM1 (110125320): protein polybromo-1 [K11757]
  ARID2 (110124517): AT-rich interactive domain-containing protein 2 [K11765]
  DPF2 (110145918): zinc finger protein ubi-d4 [K13196]
  BAZ2A (110131457): bromodomain adjacent to zinc finger domain protein 2A [K15224]
  SS18 (110124026): protein SSXT [K15623]
  SS18L1 (110142093): protein SSXT [K15623]
  BRD9 (110136159): bromodomain-containing protein 9 [K22184]
  PHF10 (110129303): BRG1-associated factor 45A [K22197]
  DPF1 (110129946): zinc finger protein neuro-d4/cer-d4 [K22198]
  DPF3 (110150415): zinc finger protein neuro-d4/cer-d4 [K22198]
  GATAD2A (110131658): transcriptional repressor p66 [K23194]
  GATAD2B (110135668): transcriptional repressor p66 [K23194]
  PHF6 (110125169): PHD finger protein 6 [K23310]
  BCL7C (110121643): B-cell CLL/lymphoma 7 protein [K25605]
  BCL7A (110130510): B-cell CLL/lymphoma 7 protein [K25605]
  BCL7B (110139207): B-cell CLL/lymphoma 7 protein [K25605]
  BICRA (110139863): BRD4-interacting chromatin-remodeling complex-associated protein [K25612]
  CECR2 (110139014): cat eye syndrome critical region protein 2 [K25830]
  CDK2AP1 (110142228): cyclin-dependent kinase 2-associated protein 1 [K26454]
